# Nicotinate and nicotinamide metabolism - Petaurus breviceps papuanus (sugar glider)
KEGG pathway pbrv00760
Organism: Petaurus breviceps papuanus (sugar glider) (Eukaryotes > Animals > Mammals > other Metatheria)
Projected from a reference pathway through KEGG orthologs, so not all of it need apply to this organism.
Class: Metabolism > Metabolism of cofactors and vitamins

[NAD biosynthesis, aspartate => quinolinate => NAD (module M00115, partly present)]
(1) L-Aspartate => Iminoaspartate. L-Aspartate + NAD+ <=> Iminoaspartate + NADH + H+ (R07410, EC 1.4.1.21). Catalysed by aspartate dehydrogenase: ASPDH (138172387). Alternatively: L-Aspartate + NADP+ <=> Iminoaspartate + NADPH + H+ (R07407, EC 1.4.1.21). Catalysed by aspartate dehydrogenase: ASPDH.
(2) Iminoaspartate => Quinolinate. Reaction R04292. No gene is listed for this step.
(3) Quinolinate => Nicotinate D-ribonucleotide. Nicotinate D-ribonucleotide + Diphosphate + CO2 <=> Quinolinate + 5-Phospho-alpha-D-ribose 1-diphosphate (R03348, EC 2.4.2.19). Catalysed by nicotinate-nucleotide pyrophosphorylase (carboxylating): QPRT (138158608).
(4) Nicotinate D-ribonucleotide <=> Deamino-NAD+. ATP + Nicotinate D-ribonucleotide <=> Diphosphate + Deamino-NAD+ (R03005, EC 2.7.7.1, 2.7.7.18). Catalysed by nicotinamide mononucleotide adenylyltransferase: NMNAT3 (138142826), NMNAT2 (138150984), NMNAT1 (138154173).
(5) Deamino-NAD+ => NAD+. ATP + Deamino-NAD+ + L-Glutamine + H2O <=> AMP + Diphosphate + NAD+ + L-Glutamate (R00257, EC 6.3.5.1). Catalysed by NAD+ synthase (glutamine-hydrolysing): NADSYN1 (138144958).

[Further reactions]
- Nicotinate D-ribonucleotide <=> Nicotinate. Nicotinate D-ribonucleotide + Diphosphate + ADP + Orthophosphate <=> Nicotinate + 5-Phospho-alpha-D-ribose 1-diphosphate + ATP + H2O + H+ (R01724, EC 6.3.4.21). Catalysed by nicotinate phosphoribosyltransferase: NAPRT (138167954).
- Nicotinate D-ribonucleotide => Nicotinate D-ribonucleoside. Nicotinate D-ribonucleotide + H2O <=> Nicotinate D-ribonucleoside + Orthophosphate (R03346, EC 3.1.3.5). Catalysed by 5'-nucleotidase: NT5C1A (138146261), NT5C (138152535), NT5DC4 (138160731), NT5M (138161106), 138163051, 138167581, NT5C2 (138169429), NT5C1B (138169777), 138177436; 5'-nucleotidase: NT5E (138143828).
- Nicotinate D-ribonucleoside <=> Nicotinate. Nicotinate D-ribonucleoside + Orthophosphate <=> Nicotinate + alpha-D-Ribose 1-phosphate + H+ (R02295, EC 2.4.2.1). Catalysed by purine-nucleoside phosphorylase: PNP (138168832).
- Nicotinate D-ribonucleoside => Nicotinate D-ribonucleotide. Nicotinate D-ribonucleotide + ADP <=> Nicotinate D-ribonucleoside + ATP (R03347, EC 2.7.1.173). Catalysed by nicotinamide/nicotinate riboside kinase: NMRK1 (138158558), NMRK2 (138160239).
- Deamino-NAD+ => Nicotinate D-ribonucleotide. Deamino-NAD+ + H2O <=> AMP + Nicotinate D-ribonucleotide (R03004, EC 3.6.1.22, 3.6.1.9). Catalysed by ectonucleotide pyrophosphatase/phosphodiesterase family member 1/3: ENPP1 (138153253), ENPP3 (138153272); NAD+ diphosphatase: NUDT13 (138146387), NUDT12 (138161311).
- NAD+ => Nicotinamide. NAD+ + H2O <=> Nicotinamide + ADP-ribose (R00102, EC 3.2.2.6). Catalysed by ADP-ribosyl cyclase 1: CD38 (138147151); ADP-ribosyl cyclase 2: BST1 (138147159); NAD(+) hydrolase SARM1: SARM1 (138162546).
- 1-Methylnicotinamide => N1-Methyl-4-pyridone-5-carboxamide. 1-Methylnicotinamide + Oxygen + H2O <=> N1-Methyl-4-pyridone-5-carboxamide + Hydrogen peroxide + H+ (R04085, EC 1.2.3.1). Catalysed by aldehyde oxidase: 138146721, 138147572.
- 1-Methylnicotinamide => N1-Methyl-2-pyridone-5-carboxamide. 1-Methylnicotinamide + Oxygen + H2O <=> N1-Methyl-2-pyridone-5-carboxamide + Hydrogen peroxide + H+ (R08408, EC 1.2.3.1). Catalysed by aldehyde oxidase: 138146721, 138147572.
- NAD+ => Nicotinamide D-ribonucleotide. NAD+ + H2O <=> AMP + Nicotinamide D-ribonucleotide (R00103, EC 3.6.1.22, 3.6.1.9). Catalysed by ectonucleotide pyrophosphatase/phosphodiesterase family member 1/3: ENPP1, ENPP3; NAD+ diphosphatase: NUDT13, NUDT12.
- Nicotinamide D-ribonucleotide <=> NAD+. ATP + Nicotinamide D-ribonucleotide <=> Diphosphate + NAD+ (R00137, EC 2.7.7.1, 2.7.7.18). Catalysed by nicotinamide mononucleotide adenylyltransferase: NMNAT3, NMNAT2, NMNAT1.
- NAD+ => NADP+. ATP + NAD+ <=> ADP + NADP+ (R00104, EC 2.7.1.23). Catalysed by NAD+ kinase: NADK (138153942), NADK2 (138167375).
- NADP+ => Nicotinamide. NADP+ + Nicotinate <=> Nicotinamide + Nicotinic acid adenine dinucleotide phosphate (R00119, EC 2.4.99.20). Catalysed by ADP-ribosyl cyclase 1: CD38; ADP-ribosyl cyclase 2: BST1.
- NAD+ => Nicotinamide. NAD+ + Histone N6-acetyl-L-lysine + H2O <=> Nicotinamide + Histone-L-lysine + O-Acetyl-ADP-ribose + H+ (R10633, EC 2.3.1.286). Catalysed by NAD-dependent protein deacetylase sirtuin 1: SIRT1 (138148675); NAD-dependent protein deacetylase sirtuin 2: SIRT2 (138154109); NAD-dependent protein deacetylase sirtuin 3: SIRT3 (138176992); NAD-dependent protein deacetylase/lipoamidase sirtuin 4: SIRT4 (138156538); NAD-dependent protein deacetylase sirtuin 5: 138148063, SIRT5 (138164548); NAD-dependent protein deacetylase sirtuin 6: SIRT6 (138160236); NAD-dependent protein deacetylase sirtuin 7: SIRT7 (138142923).
- NAD+ => Nicotinamide. NAD+ + Protein N6-acetyl-L-lysine + H2O <=> Nicotinamide + Protein lysine + O-Acetyl-ADP-ribose + H+ (R10634, EC 2.3.1.286). Catalysed by NAD-dependent protein deacetylase sirtuin 1: SIRT1; NAD-dependent protein deacetylase sirtuin 2: SIRT2; NAD-dependent protein deacetylase sirtuin 3: SIRT3; NAD-dependent protein deacetylase/lipoamidase sirtuin 4: SIRT4; NAD-dependent protein deacetylase sirtuin 5: 138148063, SIRT5; NAD-dependent protein deacetylase sirtuin 6: SIRT6; NAD-dependent protein deacetylase sirtuin 7: SIRT7.
- NAD+ <=> NADP+. NADPH + NAD+ + H+ <=> NADP+ + NADH + H+ (R13176, EC 7.1.1.1). Catalysed by proton-translocating NAD(P)+ transhydrogenase: NNT (138166853).
- Nicotinamide D-ribonucleotide <=> Nicotinamide. Nicotinamide D-ribonucleotide + Diphosphate <=> Nicotinamide + 5-Phospho-alpha-D-ribose 1-diphosphate (R01271, EC 2.4.2.12). Catalysed by nicotinamide phosphoribosyltransferase: NAMPT (138176239).
- Nicotinamide D-ribonucleotide => Nicotinamide-beta-riboside. Nicotinamide D-ribonucleotide + H2O <=> Nicotinamide-beta-riboside + Orthophosphate (R02323, EC 3.1.3.5). Catalysed by 5'-nucleotidase: NT5C1A, NT5C, NT5DC4, NT5M, 138163051, 138167581, NT5C2, NT5C1B, 138177436; 5'-nucleotidase: NT5E.
- Nicotinamide-beta-riboside <=> Nicotinamide. Nicotinamide-beta-riboside + Orthophosphate <=> Nicotinamide + alpha-D-Ribose 1-phosphate (R02294, EC 2.4.2.1). Catalysed by purine-nucleoside phosphorylase: PNP.
- Nicotinamide-beta-riboside => Nicotinamide D-ribonucleotide. ATP + Nicotinamide-beta-riboside <=> ADP + Nicotinamide D-ribonucleotide (R02324, EC 2.7.1.22). Catalysed by nicotinamide/nicotinate riboside kinase: NMRK1, NMRK2.

[Modules complete in this genome]
- NAD biosynthesis, tryptophan => quinolinate => NAD (M00912)
